Tetrahydrofolate biosynthesis in Shimia haliotis

Class: Cofactor biosynthesis. Proteins placed by automatic annotation (unreviewed entries).

Sub-pathway: 7,8-dihydrofolate from 2-amino-4-hydroxy-6-hydroxymethyl-7,8-dihydropteridine diphosphate and 4-aminobenzoate
Step 1 of 2: dihydropteroate synthase (EC 2.5.1.15). Genes: SAMN04488036_102352 (A0A1I4CP20)
  (7,8-dihydropterin-6-yl)methyl diphosphate + 4-aminobenzoate = 7,8-dihydropteroate + diphosphate [RHEA:19949]
Step 2 of 2: tetrahydrofolate synthase (EC 6.3.2.17); dihydrofolate synthase (EC 6.3.2.12). Genes: SAMN04488036_106110 (A0A1I4FK58)
  (6S)-5,6,7,8-tetrahydrofolyl-(gamma-L-Glu)(n) + L-glutamate + ATP = (6S)-5,6,7,8-tetrahydrofolyl-(gamma-L-Glu)(n+1) + ADP + phosphate + H(+) [RHEA:10580]
  7,8-dihydropteroate + L-glutamate + ATP = 7,8-dihydrofolate + ADP + phosphate + H(+) [RHEA:23584]
  10-formyltetrahydrofolyl-(gamma-L-Glu)(n) + L-glutamate + ATP = 10-formyltetrahydrofolyl-(gamma-L-Glu)(n+1) + ADP + phosphate + H(+) [RHEA:51904]
  (6R)-5,10-methylenetetrahydrofolyl-(gamma-L-Glu)(n) + L-glutamate + ATP = (6R)-5,10-methylenetetrahydrofolyl-(gamma-L-Glu)(n+1) + ADP + phosphate + H(+) [RHEA:51912]

Sub-pathway: 5,6,7,8-tetrahydrofolate from 7,8-dihydrofolate
Step 1 of 1: dihydrofolate reductase (EC 1.5.1.3). Genes: SAMN04488036_10750 (A0A1I4G1F2)
  (6S)-5,6,7,8-tetrahydrofolate + NADP(+) = 7,8-dihydrofolate + NADPH + H(+) [RHEA:15009]

Not placed at a step:
Other members. Genes: SAMN04488036_103322 (A0A1I4DT45)
